MapMan bin: Photosynthesis > photophosphorylation > linear electron flow > ferredoxin electron carrier activities > NADP-reduction-targeted ferredoxin (Fd)
Species: Saccharum spontaneum
Database: MapMan bin assignment (PLAZA 5.0)
Identifier: 1.1.5.1.1
Parent bin: Photosynthesis > photophosphorylation > linear electron flow > ferredoxin electron carrier activities

Genes assigned to this bin (18):
Sspon.01G0031930-3D, Sspon.01G0031930-1A, Sspon.06G0013400-4D, Sspon.01G0031930-1P, Sspon.03G0002230-2B, Sspon.06G0013400-3C, Sspon.03G0002230-3P, Sspon.06G0013410-1A, Sspon.05G0011960-2C, Sspon.03G0002230-1A, Sspon.06G0013400-2B, Sspon.05G0011960-3D, Sspon.03G0002230-3C, Sspon.03G0002230-1P, Sspon.06G0013400-1T, Sspon.03G0002240-3D, Sspon.05G0011960-1A, Sspon.01G0031930-2B
